One CAZy family.
Activities in Family: Inverting undecaprenyl-diphospho-oligosaccharyl transferase (O-antigen polymerase) (EC 2.4.99.-);
Mechanism: Inverting (inferred) e

Characterized enzymes:
undecaprenyl-diphospho-oligosaccharyl transferase (O-antigen polymerase; Wzy), EC 2.4.99.- - Acinetobacter baumannii LUH5534; GenBank AHB32563.2; UniProt V5RBI5
undecaprenyl-diphospho-oligosaccharyl transferase (O-antigen polymerase; Wzy), EC 2.4.99.- - Escherichia coli; GenBank ACD37046.1; UniProt B5L3W2
undecaprenyl-diphospho-oligosaccharyl transferase (O-antigen polymerase; Wzy), EC 2.4.99.- - Escherichia coli; GenBank ACA24764.1; UniProt B5L394
undecaprenyl-diphospho-oligosaccharyl transferase (O-antigen polymerase; WzY), EC 2.4.99.- - Escherichia coli 559-59; GenBank BAQ02088.1; UniProt A0A075TAX1
undecaprenyl-diphospho-oligosaccharyl transferase (O-antigen polymerase; WzY), EC 2.4.99.- - Escherichia coli E40; GenBank BAQ00795.1; UniProt A0A0A8J620
undecaprenyl-diphospho-oligosaccharyl transferase (O-antigen polymerase; WzY), EC 2.4.99.- - Escherichia coli N87; GenBank BAQ01659.1; UniProt A0A0A8J5F9
undecaprenyl-diphospho-oligosaccharyl transferase (O-antigen polymerase; Wzy), EC 2.4.99.- - Salmonella enterica G1463; GenBank AFW04847.1; UniProt U3GLV2
undecaprenyl-diphospho-oligosaccharyl transferase (O-antigen polymerase; WzY), EC 2.4.99.- - Shigella boydii; GenBank ACD37037.1; UniProt B5L3V3
undecaprenyl-diphospho-oligosaccharyl transferase (O-antigen polymerase; Wzy), EC 2.4.99.- - Shigella boydii 8; GenBank ACA24754.1; UniProt B5L384

This is GlycosylTransferase family GT129.